Removal of superoxide radicals

Organism: Humulus lupulus
Source: Plant Reactome R-HLH-1119403

Inferred computationally, by protein orthology, from the curated rice pathway; names of forms and residue numbers follow that pathway's proteins.

Part of: Reactive oxygen species (ROS) homeostasis

Steps:

1. Superoxide dismutase mt
H+ + O2.- => O2 + H2O2
Location: mitochondrial matrix
Catalysed by: HUMLU_hap_003111F.g2.t2 [mitochondrion]
Where:
  O2.- = superoxide

Genes (1): HUMLU_hap_003111F.g2.t2